Pathway: Biosynthesis of unsaturated fatty acids - Streptomyces cyanogenus
KEGG pathway scyg01040
Organism: Streptomyces cyanogenus (Prokaryotes > Bacteria > Actinomycetota > Streptomyces)
Genes are placed on KEGG's reference pathway by orthology. The organism may not use every step.
Class: Metabolism > Lipid metabolism

[Reactions]
  (6Z,9Z,12Z,15Z,18Z,21Z)-Tetracosahexaenoyl-CoA => (2E,6Z,9Z,12Z,15Z,18Z,21Z)-Tetracosaheptaenoyl-CoA. (6Z,9Z,12Z,15Z,18Z,21Z)-Tetracosahexaenoyl-CoA + Oxygen <=> (2E,6Z,9Z,12Z,15Z,18Z,21Z)-Tetracosaheptaenoyl-CoA + Hydrogen peroxide (R07934, EC 1.3.3.6). Catalysed by acyl-CoA oxidase: S1361_29265.
  (6Z,9Z,12Z,15Z,18Z)-Tetracosapentaenoyl-CoA => (2E,6Z,9Z,12Z,15Z,18Z)-Tetracosahexaenoyl-CoA. (6Z,9Z,12Z,15Z,18Z)-Tetracosapentaenoyl-CoA + Oxygen <=> (2E,6Z,9Z,12Z,15Z,18Z)-Tetracosahexaenoyl-CoA + Hydrogen peroxide (R07950, EC 1.3.3.6). Catalysed by acyl-CoA oxidase: S1361_29265.
  Palmitoyl-CoA => Hexadecanoic acid. Palmitoyl-CoA + H2O <=> CoA + Hexadecanoic acid (R01274, EC 3.1.2.20). Catalysed by acyl-CoA thioesterase II: tesB1 (S1361_05920), tesB2 (S1361_15180).
  Octadecanoyl-[acyl-carrier protein] => Oleoyl-[acyl-carrier protein]. Octadecanoyl-[acyl-carrier protein] + 2 Reduced ferredoxin + Oxygen + 2 H+ <=> Oleoyl-[acyl-carrier protein] + 2 Oxidized ferredoxin + 2 H2O (R03370, EC 1.14.19.2). Catalysed by acyl-[acyl-carrier protein] desaturase: desA2 (S1361_33095).
  Stearoyl-CoA => Oleoyl-CoA. Stearoyl-CoA + 2 Ferrocytochrome b5 + Oxygen + 2 H+ <=> Oleoyl-CoA + 2 Ferricytochrome b5 + 2 H2O (R02222, EC 1.14.19.1). Catalysed by stearoyl-CoA desaturase (Delta-9 desaturase): S1361_16830, S1361_35850.
  Palmitoyl-CoA => Palmitoleoyl-CoA. Palmitoyl-CoA + 2 Ferrocytochrome b5 + Oxygen + 2 H+ <=> Palmitoleoyl-CoA + 2 Ferricytochrome b5 + 2 H2O (R12173, EC 1.14.19.1). Catalysed by stearoyl-CoA desaturase (Delta-9 desaturase): S1361_16830, S1361_35850.
